Morganella morganii Sample-M-2023

Carbohydrate-active enzymes of this genome, by CAZy family (locus or protein name [GenBank protein]).
Taxonomy ID: 582
Lineage: cellular organisms; Bacteria; Pseudomonadati; Pseudomonadota; Gammaproteobacteria; Enterobacterales; Morganellaceae; Morganella
Glycoside Hydrolases (GH) in 19 proteins; GlycosylTransferases (GT) in 30 proteins; Carbohydrate Esterases (CE) in 3 proteins; Auxiliary Activitys (AA) in 1 proteins; Carbohydrate-Binding Modules (CBM) in 3 proteins

GH2
  QLX58_05775 (EbgA) [WHZ54790.1]
GH3
  QLX58_16895 [WHZ53446.1]
  QLX58_06615 (NagZ) [WHZ54939.1]
GH23
  QLX58_14560 (MltC) [WHZ53007.1]
  QLX58_16640 (SltY) [WHZ53399.1]
  QLX58_12075 (MltF) [WHZ52547.1]
  QLX58_07985 [WHZ55202.1]
GH23+CBM50+CBM50
  QLX58_14930 (MltD) [WHZ53077.1]
GH24
  QLX58_11080 [WHZ52360.1]
  QLX58_06845 [WHZ54982.1]
  QLX58_04590 [WHZ54575.1]
  QLX58_07195 [WHZ55049.1]
GH32
  QLX58_03210 (fragment) [WHZ54313.1]
GH73
  QLX58_11540 (FlgJ) [WHZ52446.1]
GH102
  QLX58_16205 (MltA) [WHZ53318.1]
GH103
  QLX58_09750 [WHZ52105.1]
GHnc
  QLX58_02650 [WHZ54208.1]
  QLX58_09985 [WHZ52150.1]
  QLX58_06580 (MltG) [WHZ54932.1]
GT2
  QLX58_18190 [WHZ53672.1]
  QLX58_18170 [WHZ53669.1]
  QLX58_18065 [WHZ53649.1]
  QLX58_11355 [WHZ52411.1]
  QLX58_07845 [WHZ55174.1]
  QLX58_08050 (ArnC) [WHZ55214.1]
GT4
  QLX58_18155 [WHZ53666.1]
  QLX58_18150 [WHZ53665.1]
  QLX58_10915 [WHZ52329.1]
  QLX58_18050 [WHZ53647.1]
GT9
  QLX58_18160 (RfaQ) [WHZ53667.1]
  QLX58_10790 [WHZ52305.1]
  QLX58_18140 (RfaC) [WHZ53663.1]
  QLX58_18135 (RfaF) [WHZ53662.1]
GT19
  QLX58_16040 (LpxB) [WHZ53286.1]
GT25
  QLX58_03790 (fragment) [WHZ54423.1]
GT26
  QLX58_01435 (WecG) [WHZ53982.1]
GT28
  QLX58_05330 (MurG) [WHZ54709.1]
GT30
  QLX58_18165 (WaaA) [WHZ53668.1]
GT51
  QLX58_03885 (PbpC) [WHZ54442.1]
  QLX58_03740 (MtgA) [WHZ54415.1]
  QLX58_11935 (PbpC) [WHZ52519.1]
  QLX58_15085 (MrcB) [WHZ53106.1]
  QLX58_00435 (MrcA) [WHZ53805.1]
GT56
  QLX58_01425 [WHZ53980.1]
GT83
  QLX58_08080 (ArnT) [WHZ55219.1]
  QLX58_08065 (ArnT) [WHZ55217.1]
GT119
  QLX58_14015 (MrdB) [WHZ52910.1]
  QLX58_05325 (FtsW) [WHZ54708.1]
GT120
  QLX58_01430 (WzyE) [WHZ53981.1]
CE9
  QLX58_13850 (NagA) [WHZ52884.1]
  QLX58_04895 (NagA) [WHZ54628.1]
CE11
  QLX58_05360 (LpxC) [WHZ54715.1]
AA10
  QLX58_00165 [WHZ53758.1]
CBM50
  QLX58_15880 (NlpD) [WHZ53261.1]
  QLX58_09915 (MepM) [WHZ55521.1]